L-threonine biosynthesis in Desulfobacca acetoxidans DSM 11109

Class: Amino-acid biosynthesis. Proteins placed by automatic annotation (unreviewed entries).

Sub-pathway: L-threonine from L-aspartate
Step 1 of 5: aspartate kinase (EC 2.7.2.4). Genes: Desac_2333 (F2NFN7)
  L-aspartate + ATP = 4-phospho-L-aspartate + ADP [RHEA:23776]
Step 2 of 5: aspartate-semialdehyde dehydrogenase (EC 1.2.1.11). Genes: asd (Desac_2923, F2NE92)
  L-aspartate 4-semialdehyde + phosphate + NADP(+) = 4-phospho-L-aspartate + NADPH + H(+) [RHEA:24284]
Step 3 of 5: homoserine dehydrogenase (EC 1.1.1.3). Genes: Desac_2028 (F2NI90)
  L-homoserine + NADP(+) = L-aspartate 4-semialdehyde + NADPH + H(+) [RHEA:15761]
Step 5 of 5: threonine synthase (EC 4.2.3.1). Genes: Desac_0331 (F2NEN2)
  O-phospho-L-homoserine + H2O = L-threonine + phosphate [RHEA:10840]
